# Folate transport and metabolism - Pseudomonas soli
KEGG pathway pmos04981
Organism: Pseudomonas soli (Prokaryotes > Bacteria > other Gammaproteobacteria > Pseudomonas)
Projected from a reference pathway through KEGG orthologs, so not all of it need apply to this organism.
Only part of this genome's gene assignments is listed here.
Class: Organismal Systems > Digestive system

## Genes
thyA (O165_021735): thymidylate synthase [K00560; EC 2.1.1.45]
glyA (O165_024160): glycine hydroxymethyltransferase [K00600; EC 2.1.2.1]
glyA (O165_025525): glycine hydroxymethyltransferase [K00600; EC 2.1.2.1]
glyA (O165_027425): glycine hydroxymethyltransferase [K00600; EC 2.1.2.1]
